Organism: Utricularia gibba
Source: MapMan bin assignment (PLAZA 5.0)

Genes assigned to this bin (1):
- unitig_0.g1433

MapMan bin: Vesicle trafficking > post-Golgi trafficking > vesicle tethering > HOPS/CORVET tethering complexes > component VPS18
Identifier: 22.3.4.9.3
Parent bin: Vesicle trafficking > post-Golgi trafficking > vesicle tethering > HOPS/CORVET tethering complexes
